# Folate transport and metabolism - Thiomicrolovo subterrani
KEGG pathway tsub04981
Organism: Thiomicrolovo subterrani (Prokaryotes > Bacteria > Campylobacterota > Thiomicrolovo)
The steps and any description are KEGG's general ones. This genome's genes are matched to them by orthology.
Only part of this genome's gene assignments is listed here.
Class: Organismal Systems > Digestive system

Genes
metH (WCX49_00915): 5-methyltetrahydrofolate--homocysteine methyltransferase [K00548; EC 2.1.1.13]
